Lipid metabolism > glycerolipid biosynthesis > triacylglycerol > phospholipid:diacylglycerol acyltransferase activities > phospholipid:diacylglycerol acyltransferase (PDAT)
Cucumis sativus L., MapMan bin assignment (PLAZA 5.0)

Identifier: 5.2.3.2.1
Parent bin: Lipid metabolism > glycerolipid biosynthesis > triacylglycerol > phospholipid:diacylglycerol acyltransferase activities

Genes assigned to this bin (2):
- CsaV3_6G014580
- CsaV3_7G034580
